Secondary metabolism > terpenoids > methylerythritol phosphate (MEP) pathway > 4-diphosphocytidyl-2-C-methyl-D-erythritol kinase
Setaria viridis, MapMan bin assignment (PLAZA 5.0)

Identifier: 9.1.2.5
Parent bin: Secondary metabolism > terpenoids > methylerythritol phosphate (MEP) pathway

Genes assigned to this bin (1):
- LOC117856452 (4-diphosphocytidyl-2-C-methyl-D-erythritol kinase, chloroplastic)
